UMP biosynthesis via salvage pathway in Pseudohongiella spirulinae

Class: Pyrimidine metabolism. Proteins placed by automatic annotation (unreviewed entries).

Sub-pathway: UMP from uridine
Step 1 of 1: uridine/cytidine kinase (EC 2.7.1.48). Genes: PS2015_280 (A0A0S2K9H0)
  uridine + ATP = UMP + ADP + H(+) [RHEA:16825]
  cytidine + ATP = CMP + ADP + H(+) [RHEA:24674]
